LPS O-antigen biosynthesis in Solilutibacter oculi

Class: Bacterial outer membrane biogenesis. Proteins placed by automatic annotation (unreviewed entries).

Member: dTDP-4-dehydrorhamnose reductase (EC 1.1.1.133). Genes: rfbD (DCD74_08400, A0A344J6P4)
  dTDP-beta-L-rhamnose + NADP(+) = dTDP-4-dehydro-beta-L-rhamnose + NADPH + H(+) [RHEA:21796]
